Organism: Brassica oleracea
Source: PlantRegMap (part 2 of 2)

Genes with the motif in their promoter, continued:
LOC106318235, LOC106318236, LOC106318246, LOC106318259, LOC106318268, LOC106318283, LOC106318284, LOC106318290, LOC106318304, LOC106318370, LOC106318391, LOC106318416, LOC106318441, LOC106318447, LOC106318454, LOC106318476, LOC106318492, LOC106318494, LOC106318511, LOC106318513, LOC106318519, LOC106318586, LOC106318593, LOC106318594, LOC106318600,
LOC106318616, LOC106318618, LOC106318630, LOC106318712, LOC106318713, LOC106318740, LOC106318767, LOC106318772, LOC106318801, LOC106318819, LOC106318824, LOC106318834, LOC106318840, LOC106318846, LOC106318870, LOC106318879, LOC106318896, LOC106318925, LOC106318931, LOC106318953, LOC106318961, LOC106318997, LOC106319005, LOC106319029, LOC106319044,
LOC106319046, LOC106319063, LOC106319079, LOC106319089, LOC106319093, LOC106319124, LOC106319138, LOC106319156, LOC106319159, LOC106319171, LOC106319196, LOC106319227, LOC106319247, LOC106319252, LOC106319278, LOC106319286, LOC106319296, LOC106319305, LOC106319327, LOC106319334, LOC106319348, LOC106319374, LOC106319401, LOC106319403, LOC106319409,
LOC106319411, LOC106319434, LOC106319435, LOC106319466, LOC106319482, LOC106319495, LOC106319512, LOC106319536, LOC106319577, LOC106319578, LOC106319679, LOC106319687, LOC106319703, LOC106319710, LOC106319714, LOC106319715, LOC106319735, LOC106319737, LOC106319744, LOC106319753, LOC106319755, LOC106319783, LOC106319858, LOC106319866, LOC106319870,
LOC106319877, LOC106319905, LOC106319930, LOC106319963, LOC106319983, LOC106319995, LOC106320006, LOC106320017, LOC106320018, LOC106320068, LOC106320190, LOC106320194, LOC106320197, LOC106320198, LOC106320278, LOC106320311, LOC106320363, LOC106320364, LOC106320400, LOC106320428, LOC106320437, LOC106320456, LOC106320472, LOC106320496, LOC106320501,
LOC106320502, LOC106320593, LOC106320609, LOC106320611, LOC106320615, LOC106320618, LOC106320652, LOC106320665, LOC106320690, LOC106320692, LOC106320708, LOC106320735, LOC106320745, LOC106320779, LOC106320812, LOC106320823, LOC106320927, LOC106320930, LOC106320963, LOC106320967, LOC106320988, LOC106321002, LOC106321034, LOC106321042, LOC106321068,
LOC106321120, LOC106321121, LOC106321122, LOC106321183, LOC106321193, LOC106321205, LOC106321208, LOC106321246, LOC106321267, LOC106321268, LOC106321362, LOC106321367, LOC106321377, LOC106321382, LOC106321393, LOC106321414, LOC106321455, LOC106321522, LOC106321618, LOC106321658, LOC106321722, LOC106321751, LOC106321888, LOC106321911, LOC106321912,
LOC106322097, LOC106322364, LOC106322448, LOC106322533, LOC106322564, LOC106322591, LOC106322609, LOC106322615, LOC106322631, LOC106322632, LOC106322635, LOC106322636, LOC106322637, LOC106322642, LOC106322644, LOC106322649, LOC106322653, LOC106322664, LOC106322668, LOC106322673, LOC106322679, LOC106322688, LOC106322706, LOC106322712, LOC106322715,
LOC106322719, LOC106322724, LOC106322759, LOC106322764, LOC106322785, LOC106322786, LOC106322797, LOC106322804, LOC106322817, LOC106322862, LOC106322891, LOC106322919, LOC106322936, LOC106322955, LOC106323008, LOC106323011, LOC106323035, LOC106323041, LOC106323049, LOC106323051, LOC106323052, LOC106323109, LOC106323128, LOC106323129, LOC106323171,
LOC106323183, LOC106323188, LOC106323200, LOC106323229, LOC106323231, LOC106323233, LOC106323277, LOC106323311, LOC106323325, LOC106323364, LOC106323399, LOC106323436, LOC106323437, LOC106323559, LOC106323589, LOC106323603, LOC106323612, LOC106323678, LOC106323720, LOC106323727, LOC106323747, LOC106323848, LOC106323849, LOC106323859, LOC106323902,
LOC106323911, LOC106323953, LOC106324028, LOC106324033, LOC106324069, LOC106324132, LOC106324179, LOC106324221, LOC106324247, LOC106324251, LOC106324252, LOC106324257, LOC106324278, LOC106324295, LOC106324310, LOC106324339, LOC106324354, LOC106324402, LOC106324407, LOC106324417, LOC106324473, LOC106324495, LOC106324544, LOC106324568, LOC106324571,
LOC106324572, LOC106324574, LOC106324581, LOC106324641, LOC106324642, LOC106324646, LOC106324652, LOC106324686, LOC106324724, LOC106324748, LOC106324758, LOC106324764, LOC106324768, LOC106324779, LOC106324782, LOC106324785, LOC106324786, LOC106324845, LOC106324854, LOC106324856, LOC106324899, LOC106324920, LOC106324931, LOC106324932, LOC106324984,
LOC106324997, LOC106325003, LOC106325013, LOC106325026, LOC106325048, LOC106325064, LOC106325081, LOC106325099, LOC106325111, LOC106325122, LOC106325144, LOC106325161, LOC106325163, LOC106325172, LOC106325213, LOC106325229, LOC106325248, LOC106325249, LOC106325265, LOC106325271, LOC106325288, LOC106325313, LOC106325322, LOC106325343, LOC106325376,
LOC106325406, LOC106325418, LOC106325449, LOC106325481, LOC106325495, LOC106325501, LOC106325507, LOC106325515, LOC106325541, LOC106325543, LOC106325572, LOC106325584, LOC106325594, LOC106325616, LOC106325663, LOC106325664, LOC106325677, LOC106325699, LOC106325712, LOC106325719, LOC106325754, LOC106325758, LOC106325776, LOC106325778, LOC106325790,
LOC106325792, LOC106325807, LOC106325818, LOC106325833, LOC106325896, LOC106325898, LOC106325935, LOC106325961, LOC106325966, LOC106325981, LOC106325991, LOC106326042, LOC106326044, LOC106326056, LOC106326058, LOC106326080, LOC106326100, LOC106326162, LOC106326163, LOC106326172, LOC106326176, LOC106326198, LOC106326268, LOC106326270, LOC106326277,
LOC106326292, LOC106326314, LOC106326317, LOC106326328, LOC106326336, LOC106326353, LOC106326359, LOC106326370, LOC106326383, LOC106326400, LOC106326416, LOC106326423, LOC106326432, LOC106326443, LOC106326463, LOC106326505, LOC106326520, LOC106326544, LOC106326550, LOC106326558, LOC106326568, LOC106326635, LOC106326657, LOC106326658, LOC106326662,
LOC106326690, LOC106326738, LOC106326743, LOC106326773, LOC106326811, LOC106326859, LOC106326885, LOC106326921, LOC106326940, LOC106326948, LOC106326985, LOC106327037, LOC106327040, LOC106327044, LOC106327045, LOC106327060, LOC106327064, LOC106327069, LOC106327101, LOC106327132, LOC106327157, LOC106327238, LOC106327262, LOC106327279, LOC106327314,
LOC106327365, LOC106327367, LOC106327378, LOC106327414, LOC106327415, LOC106327431, LOC106327508, LOC106327526, LOC106327530, LOC106327534, LOC106327541, LOC106327557, LOC106327560, LOC106327588, LOC106327598, LOC106327638, LOC106327679, LOC106327687, LOC106327689, LOC106327697, LOC106327704, LOC106327743, LOC106327749, LOC106327757, LOC106327774,
LOC106327794, LOC106327799, LOC106327844, LOC106327877, LOC106327901, LOC106327926, LOC106327942, LOC106327958, LOC106327973, LOC106328038, LOC106328063, LOC106328083, LOC106328103, LOC106328114, LOC106328127, LOC106328131, LOC106328166, LOC106328213, LOC106328222, LOC106328241, LOC106328307, LOC106328315, LOC106328333, LOC106328366, LOC106328367,
LOC106328379, LOC106328388, LOC106328413, LOC106328415, LOC106328418, LOC106328424, LOC106328473, LOC106328486, LOC106328532, LOC106328536, LOC106328549, LOC106328572, LOC106328591, LOC106328604, LOC106328618, LOC106328621, LOC106328629, LOC106328638, LOC106328648, LOC106328650, LOC106328666, LOC106328674, LOC106328690, LOC106328717, LOC106328821,
LOC106328834, LOC106328847, LOC106328849, LOC106328858, LOC106328859, LOC106328909, LOC106328926, LOC106328957, LOC106328975, LOC106328986, LOC106328991, LOC106329012, LOC106329032, LOC106329044, LOC106329060, LOC106329072, LOC106329101, LOC106329104, LOC106329114, LOC106329122, LOC106329167, LOC106329198, LOC106329208, LOC106329215, LOC106329236,
LOC106329245, LOC106329247, LOC106329250, LOC106329255, LOC106329266, LOC106329274, LOC106329347, LOC106329371, LOC106329375, LOC106329415, LOC106329458, LOC106329461, LOC106329463, LOC106329465, LOC106329490, LOC106329495, LOC106329523, LOC106329529, LOC106329537, LOC106329545, LOC106329552, LOC106329556, LOC106329566, LOC106329600, LOC106329602,
LOC106329684, LOC106329698, LOC106329743, LOC106329746, LOC106329764, LOC106329824, LOC106329844, LOC106329857, LOC106329866, LOC106329925, LOC106329970, LOC106329984, LOC106329989, LOC106330011, LOC106330042, LOC106330047, LOC106330105, LOC106330125, LOC106330204, LOC106330282, LOC106330325, LOC106330379, LOC106330386, LOC106330392, LOC106330418,
LOC106330429, LOC106330504, LOC106330523, LOC106330530, LOC106330535, LOC106330560, LOC106330611, LOC106330707, LOC106330752, LOC106330766, LOC106330772, LOC106330780, LOC106330788, LOC106330810, LOC106330812, LOC106330838, LOC106330846, LOC106330853, LOC106330880, LOC106330901, LOC106330928, LOC106330946, LOC106331021, LOC106331057, LOC106331100,
LOC106331105, LOC106331127, LOC106331159, LOC106331194, LOC106331200, LOC106331248, LOC106331264, LOC106331301, LOC106331321, LOC106331334, LOC106331360, LOC106331375, LOC106331386, LOC106331448, LOC106331450, LOC106331503, LOC106331528, LOC106331543, LOC106331586, LOC106331599, LOC106331622, LOC106331634, LOC106331662, LOC106331663, LOC106331664,
LOC106331681, LOC106331688, LOC106331710, LOC106331717, LOC106331734, LOC106331764, LOC106331775, LOC106331817, LOC106331828, LOC106331844, LOC106331864, LOC106331870, LOC106331894, LOC106331911, LOC106331921, LOC106331949, LOC106331988, LOC106332021, LOC106332029, LOC106332045, LOC106332049, LOC106332052, LOC106332053, LOC106332062, LOC106332079,
LOC106332141, LOC106332151, LOC106332161, LOC106332163, LOC106332185, LOC106332223, LOC106332260, LOC106332281, LOC106332309, LOC106332311, LOC106332329, LOC106332362, LOC106332374, LOC106332386, LOC106332403, LOC106332426, LOC106332454, LOC106332456, LOC106332460, LOC106332464, LOC106332483, LOC106332484, LOC106332566, LOC106332569, LOC106332571,
LOC106332586, LOC106332589, LOC106332626, LOC106332627, LOC106332632, LOC106332633, LOC106332692, LOC106332706, LOC106332744, LOC106332803, LOC106332814, LOC106332816, LOC106332819, LOC106332824, LOC106332825, LOC106332913, LOC106332932, LOC106333005, LOC106333017, LOC106333027, LOC106333034, LOC106333040, LOC106333054, LOC106333091, LOC106333092,
LOC106333203, LOC106333211, LOC106333222, LOC106333235, LOC106333320, LOC106333327, LOC106333347, LOC106333365, LOC106333383, LOC106333397, LOC106333427, LOC106333443, LOC106333492, LOC106333496, LOC106333498, LOC106333501, LOC106333529, LOC106333538, LOC106333561, LOC106333568, LOC106333574, LOC106333585, LOC106333590, LOC106333603, LOC106333604,
LOC106333610, LOC106333612, LOC106333632, LOC106333651, LOC106333689, LOC106333698, LOC106333708, LOC106333709, LOC106333727, LOC106333732, LOC106333733, LOC106333756, LOC106333781, LOC106333785, LOC106333787, LOC106333788, LOC106333831, LOC106333868, LOC106333877, LOC106333904, LOC106333911, LOC106333919, LOC106333921, LOC106333923, LOC106333927,
LOC106333929, LOC106333942, LOC106333964, LOC106333968, LOC106333973, LOC106333974, LOC106334045, LOC106334071, LOC106334095, LOC106334111, LOC106334118, LOC106334127, LOC106334141, LOC106334167, LOC106334168, LOC106334182, LOC106334184, LOC106334211, LOC106334281, LOC106334331, LOC106334335, LOC106334343, LOC106334378, LOC106334393, LOC106334397,
LOC106334421, LOC106334427, LOC106334430, LOC106334492, LOC106334527, LOC106334606, LOC106334650, LOC106334689, LOC106334743, LOC106334753, LOC106334758, LOC106334794, LOC106334824, LOC106334833, LOC106334844, LOC106334877, LOC106334903, LOC106334915, LOC106334996, LOC106335002, LOC106335024, LOC106335025, LOC106335029, LOC106335054, LOC106335066,
LOC106335076, LOC106335092, LOC106335110, LOC106335113, LOC106335126, LOC106335184, LOC106335200, LOC106335217, LOC106335237, LOC106335253, LOC106335275, LOC106335288, LOC106335318, LOC106335322, LOC106335346, LOC106335376, LOC106335378, LOC106335400, LOC106335405, LOC106335411, LOC106335454, LOC106335469, LOC106335489, LOC106335499, LOC106335564,
LOC106335585, LOC106335598, LOC106335619, LOC106335623, LOC106335662, LOC106335684, LOC106335690, LOC106335702, LOC106335706, LOC106335728, LOC106335733, LOC106335756, LOC106335778, LOC106335782, LOC106335807, LOC106335810, LOC106335834, LOC106335835, LOC106335840, LOC106335842, LOC106335853, LOC106335888, LOC106335899, LOC106335904, LOC106335920,
LOC106335927, LOC106335973, LOC106335975, LOC106335985, LOC106335993, LOC106336031, LOC106336041, LOC106336053, LOC106336068, LOC106336090, LOC106336123, LOC106336126, LOC106336141, LOC106336142, LOC106336144, LOC106336150, LOC106336169, LOC106336179, LOC106336190, LOC106336197, LOC106336198, LOC106336200, LOC106336215, LOC106336223, LOC106336237,
LOC106336243, LOC106336256, LOC106336270, LOC106336271, LOC106336283, LOC106336315, LOC106336364, LOC106336379, LOC106336390, LOC106336404, LOC106336453, LOC106336462, LOC106336479, LOC106336480, LOC106336488, LOC106336491, LOC106336498, LOC106336507, LOC106336523, LOC106336543, LOC106336583, LOC106336593, LOC106336598, LOC106336605, LOC106336620,
LOC106336621, LOC106336634, LOC106336717, LOC106336738, LOC106336740, LOC106336752, LOC106336756, LOC106336807, LOC106336863, LOC106336867, LOC106336873, LOC106336883, LOC106336898, LOC106336917, LOC106336925, LOC106336934, LOC106336949, LOC106336971, LOC106336973, LOC106336998, LOC106337001, LOC106337011, LOC106337051, LOC106337083, LOC106337106,
LOC106337108, LOC106337122, LOC106337124, LOC106337132, LOC106337135, LOC106337142, LOC106337158, LOC106337175, LOC106337178, LOC106337189, LOC106337204, LOC106337213, LOC106337216, LOC106337217, LOC106337224, LOC106337256, LOC106337257, LOC106337259, LOC106337294, LOC106337314, LOC106337317, LOC106337353, LOC106337363, LOC106337366, LOC106337373,
LOC106337395, LOC106337418, LOC106337451, LOC106337474, LOC106337487, LOC106337517, LOC106337521, LOC106337557, LOC106337567, LOC106337623, LOC106337640, LOC106337661, LOC106337676, LOC106337696, LOC106337727, LOC106337741, LOC106337751, LOC106337823, LOC106337861, LOC106337868, LOC106337901, LOC106337950, LOC106337957, LOC106337966, LOC106337980,
LOC106337990, LOC106338022, LOC106338064, LOC106338065, LOC106338091, LOC106338114, LOC106338119, LOC106338129, LOC106338181, LOC106338193, LOC106338249, LOC106338317, LOC106338353, LOC106338354, LOC106338425, LOC106338475, LOC106338478, LOC106338542, LOC106338575, LOC106338589, LOC106338743, LOC106338767, LOC106338825, LOC106338886, LOC106338897,
LOC106338910, LOC106338911, LOC106338934, LOC106338971, LOC106338976, LOC106338978, LOC106339034, LOC106339069, LOC106339078, LOC106339081, LOC106339088, LOC106339137, LOC106339147, LOC106339177, LOC106339207, LOC106339225, LOC106339237, LOC106339266, LOC106339312, LOC106339327, LOC106339337, LOC106339340, LOC106339378, LOC106339383, LOC106339401,
LOC106339430, LOC106339437, LOC106339438, LOC106339477, LOC106339484, LOC106339551, LOC106339554, LOC106339557, LOC106339566, LOC106339571, LOC106339599, LOC106339635, LOC106339699, LOC106339715, LOC106339716, LOC106339718, LOC106339720, LOC106339722, LOC106339757, LOC106339777, LOC106339787, LOC106339802, LOC106339852, LOC106339892, LOC106339919,
LOC106339946, LOC106339966, LOC106339982, LOC106339988, LOC106340057, LOC106340090, LOC106340104, LOC106340143, LOC106340173, LOC106340182, LOC106340186, LOC106340200, LOC106340229, LOC106340234, LOC106340284, LOC106340285, LOC106340297, LOC106340320, LOC106340354, LOC106340400, LOC106340412, LOC106340427, LOC106340441, LOC106340455, LOC106340501,
LOC106340521, LOC106340522, LOC106340532, LOC106340535, LOC106340538, LOC106340541, LOC106340585, LOC106340587, LOC106340612, LOC106340635, LOC106340704, LOC106340731, LOC106340738, LOC106340739, LOC106340805, LOC106340822, LOC106340825, LOC106340850, LOC106340856, LOC106340857, LOC106340868, LOC106340912, LOC106340945, LOC106340982, LOC106340984,
LOC106341005, LOC106341014, LOC106341023, LOC106341049, LOC106341052, LOC106341055, LOC106341058, LOC106341072, LOC106341088, LOC106341162, LOC106341184, LOC106341185, LOC106341196, LOC106341209, LOC106341258, LOC106341259, LOC106341274, LOC106341286, LOC106341298, LOC106341308, LOC106341315, LOC106341334, LOC106341345, LOC106341357, LOC106341368,
LOC106341427, LOC106341438, LOC106341439, LOC106341473, LOC106341493, LOC106341496, LOC106341537, LOC106341561, LOC106341580, LOC106341594, LOC106341598, LOC106341599, LOC106341612, LOC106341625, LOC106341629, LOC106341630, LOC106341659, LOC106341672, LOC106341689, LOC106341716, LOC106341750, LOC106341762, LOC106341790, LOC106341794, LOC106341817,
LOC106341818, LOC106341883, LOC106341893, LOC106341920, LOC106341987, LOC106341989, LOC106342015, LOC106342034, LOC106342044, LOC106342075, LOC106342091, LOC106342105, LOC106342133, LOC106342135, LOC106342142, LOC106342183, LOC106342186, LOC106342187, LOC106342190, LOC106342203, LOC106342206, LOC106342235, LOC106342239, LOC106342250, LOC106342262,
LOC106342285, LOC106342288, LOC106342303, LOC106342332, LOC106342342, LOC106342345, LOC106342355, LOC106342356, LOC106342382, LOC106342383, LOC106342388, LOC106342397, LOC106342438, LOC106342447, LOC106342464, LOC106342473, LOC106342479, LOC106342499, LOC106342501, LOC106342512, LOC106342522, LOC106342549, LOC106342612, LOC106342619, LOC106342629,
LOC106342631, LOC106342632, LOC106342666, LOC106342674, LOC106342701, LOC106342735, LOC106342739, LOC106342783, LOC106342785, LOC106342786, LOC106342792, LOC106342824, LOC106342835, LOC106342870, LOC106342915, LOC106342922, LOC106342939, LOC106342941, LOC106342952, LOC106342991, LOC106342992, LOC106342998, LOC106343002, LOC106343013, LOC106343047,
LOC106343065, LOC106343076, LOC106343088, LOC106343091, LOC106343114, LOC106343117, LOC106343139, LOC106343143, LOC106343148, LOC106343157, LOC106343162, LOC106343199, LOC106343209, LOC106343216, LOC106343264, LOC106343278, LOC106343284, LOC106343292, LOC106343314, LOC106343315, LOC106343328, LOC106343334, LOC106343337, LOC106343348, LOC106343370,
LOC106343385, LOC106343417, LOC106343418, LOC106343441, LOC106343446, LOC106343455, LOC106343466, LOC106343480, LOC106343499, LOC106343533, LOC106343557, LOC106343591, LOC106343598, LOC106343612, LOC106343649, LOC106343658, LOC106343674, LOC106343680, LOC106343735, LOC106343746, LOC106343752, LOC106343774, LOC106343794, LOC106343798, LOC106343800,
LOC106343823, LOC106343845, LOC106343870, LOC106343882, LOC106343888, LOC106343900, LOC106343908, LOC106343934, LOC106343985, LOC106344001, LOC106344016, LOC106344042, LOC106344048, LOC106344064, LOC106344069, LOC106344094, LOC106344101, LOC106344108, LOC106344137, LOC106344139, LOC106344141, LOC106344143, LOC106344192, LOC106344202, LOC106344204,
LOC106344258, LOC106344301, LOC106344305, LOC106344316, LOC106344393, LOC106344396, LOC106344527, LOC106344593, LOC106344718, LOC106344753, LOC106344759, LOC106344763, LOC106344789, LOC106344821, LOC106344823, LOC106344829, LOC106344831, LOC106344871, LOC106344954, LOC106344974, LOC106345018, LOC106345062, LOC106345068, LOC106345091, LOC106345094,
LOC106345143, orf115c, TRNAA-AGC, TRNAA-CGC, TRNAA-UGC, TRNAC-GCA, TRNAD-GUC, TRNAE-CUC, TRNAE-UUC, TRNAF-GAA, TRNAG-GCC, TRNAG-UCC, TRNAK-CUU, TRNAK-UUU, TRNAL-AAG, TRNAL-CAA, TRNAM-CAU, TRNAN-GUU, TRNAP-AGG, TRNAP-CGG, TRNAP-UGG, TRNAQ-CUG, TRNAQ-UUG, TRNAR-ACG, TRNAR-CCG,
TRNAR-CCU, TRNAR-UCG, TRNAS-GCU, TRNAS-UGA, TRNAV-AAC, TRNAV-CAC, TRNAV-UAC

Regulon: LOC106339759 targets
